Organism: Liquorilactobacillus capillatus DSM 19910. Proteins placed by automatic annotation (unreviewed entries).

Sub-pathway: (S)-lactate from pyruvate
Step 1 of 1: L-lactate dehydrogenase (EC 1.1.1.27). Genes: ldh (FC81_GL000121, A0A0R1LX69), ldh (FC81_GL001073, A0A0R1MCF5)
  (S)-lactate + NAD(+) = pyruvate + NADH + H(+) [RHEA:23444]

Pathway: pyruvate fermentation to lactate (fermentation) in Liquorilactobacillus capillatus DSM 19910.
